Organism: Physcomitrella patens
Source: MossCyc enzyme list, placed on PMN pathways by enzyme name (computationally predicted pathway/genome database)

Reactions in order:
1. S-adenosyl-L-methionine + H+ => S-adenosyl 3-(methylsulfanyl)propylamine + CO2 (EC 4.1.1.50)
   enzyme: S-adenosylmethionine decarboxylase, encoded by Pp3c20_3610, Pp3c23_21570, Pp3c15_18500, Pp3c15_18520, Pp3c9_12070, Pp3c9_12120
2. putrescine + S-adenosyl 3-(methylsulfanyl)propylamine => H+ + spermidine + S-methyl-5'-thioadenosine (EC 2.5.1.16)
   enzyme: spermidine synthase, encoded by Pp3c17_2650, Pp3c2_2980, Pp3c14_14230, Pp3c1_32030, Pp3c16_1090, Pp3c17_5630

Genes (12): Pp3c20_3610, Pp3c23_21570, Pp3c15_18500, Pp3c15_18520, Pp3c9_12070, Pp3c9_12120, Pp3c17_2650, Pp3c2_2980, Pp3c14_14230, Pp3c1_32030, Pp3c16_1090, Pp3c17_5630

Pathway name: spermidine biosynthesis I

Identifier: BSUBPOLYAMSYN-PWY
Synonyms: arginine degradation to spermidine; spermidine biosynthesis
Pathway class: Spermidine Biosynthesis
Part of: L-methionine salvage cycle I (bacteria and plants); superpathway of polyamine biosynthesis II; superpathway of polyamine biosynthesis
Linked pathways: putrescine -> putrescine biosynthesis I -> putrescine biosynthesis III; S-adenosyl-L-methionine -> S-adenosyl-L-methionine biosynthesis
Evidence in the reference record: experimental

Summary (from the reference record of this pathway):
General Information: The polyamines (the most common of which are putrescine, spermidine and spermine) are a group of positively charged organic polycations that are involved in many biological processes, including binding to nucleic acids, stabilizing membranes, and stimulating several enzymes. In plants, polyamines have been involved in senescence and morphogenesis [PMID 11537482]. Their specific molecular functions in vivo are however not yet fully understood. putrescine and spermidine are found in all life forms, and spermine is found mostly in eukaryotes. spermidine is formed by the addition of a propylamine moiety to putrescine, catalyzed by an aminopropyltransferase termed spermidine synthase. The propylamine group is transferred from S-adenosyl 3-(methylthio)propylamine, which is produced by the action of the pyruvoyl-containing enzyme adenosylmethionine decarboxylase. The other product of the aminopropyltransferase reaction is S-methyl-5'-thioadenosine (MTA), which is recycled back to L-methionine.
